Organism: Aphelocoma coerulescens. Proteins placed by automatic annotation (unreviewed entries).

Sub-pathway: FAD from FMN
Step 1 of 1: FAD synthase (EC 2.7.7.2). Genes: Flad1 (APHCOE_R01592, A0A7K7CNG1)
  FMN + ATP + H(+) = FAD + diphosphate [RHEA:17237]

Pathway: FAD biosynthesis (cofactor biosynthesis) in Aphelocoma coerulescens.
